Organism: Wohlfahrtiimonas chitiniclastica BM-Y, genome GCF_030062115.1 (Gammaproteobacteria); 17 of 23 orthologous groups of one pathway present.

- AroG2, 3-deoxy-D-arabino-heptulosonate 7-phosphate (DAHP) synthase (COG3200; EC 2.5.1.54): PE074_RS06245 (WP_008314348.1, 458 aa)
- AroB, 3-dehydroquinate synthetase (COG0337; EC 4.2.3.4): PE074_RS00045 (WP_063455187.1, 361 aa)
- AroQ, 3-dehydroquinate dehydratase (COG0757; EC 4.2.1.10): PE074_RS09670 (WP_008316554.1, 156 aa)
- AroE, Shikimate 5-dehydrogenase (COG0169; EC 1.1.1.25): PE074_RS03575 (WP_063455530.1, 272 aa), PE074_RS08260 (WP_063455005.1, 274 aa)
- AroK, Shikimate kinase (COG0703; EC 2.7.1.71): PE074_RS00050 (WP_252866356.1, 186 aa)
- AroA, 5-enolpyruvylshikimate-3-phosphate synthase (COG0128; EC 2.5.1.19): PE074_RS02400 (WP_063455401.1, 425 aa)
- AroC, Chorismate synthase (COG0082; EC 4.2.3.5): PE074_RS07100 (WP_063454889.1, 355 aa)
- PheA, Chorismate mutase (COG1605; EC 5.4.99.5): PE074_RS02555 (WP_063455421.1, 358 aa)
- PheA2, Prephenate dehydratase (COG0077; EC 4.2.1.51): PE074_RS02555 (WP_063455421.1, 358 aa)
- TyrA, Prephenate dehydrogenase (COG0287; EC 1.3.1.12): PE074_RS00230 (WP_063455205.1, 296 aa)
- TrpE, Anthranilate/para-aminobenzoate synthases component I (COG0147): PE074_RS02740 (WP_063455436.1, 598 aa), PE074_RS05310 (WP_063455835.1, 499 aa)
- PabA, Anthranilate/para-aminobenzoate synthase component II (glutamine amidotransferase) (COG0512): PE074_RS02745 (WP_063455437.1, 194 aa)
- TrpD, Anthranilate phosphoribosyltransferase glycosyltransferase domain (COG0547; EC 2.4.2.18): PE074_RS05675 (WP_063455720.1, 335 aa)
- TrpF, Phosphoribosylanthranilate isomerase (COG0135; EC 5.3.1.24): PE074_RS05680 (WP_063455721.1, 457 aa), PE074_RS09060 (WP_008315156.1, 189 aa)
- TrpC, Indole-3-glycerol phosphate synthase (COG0134; EC 4.1.1.48): PE074_RS05680 (WP_063455721.1, 457 aa)
- TrpA, Tryptophan synthase alpha chain (COG0159; EC 4.2.1.20): PE074_RS05690 (WP_063455723.1, 267 aa)
- TrpB, Tryptophan synthase beta chain (COG0133; EC 4.2.1.20): PE074_RS05685 (WP_008314155.1, 395 aa)
Not found in this genome: AroGA (COG2876), AroG1 (COG0722), AroD (COG0710), AroK2 (COG1685), AroH (COG4401), TrpB2 (COG1350)

Pathway or system: Aromatic amino acid biosynthesis.
